UMP biosynthesis via salvage pathway in Sulfurihydrogenibium azorense Az-Fu1

Class: Pyrimidine metabolism. Proteins placed by automatic annotation (unreviewed entries).

Sub-pathway: UMP from uracil
Step 1 of 1: uracil phosphoribosyltransferase (EC 2.4.2.9). Genes: upp (SULAZ_1132, C1DVG7)
  UMP + diphosphate = 5-phospho-alpha-D-ribose 1-diphosphate + uracil [RHEA:13017]
